Isopentenyl diphosphate biosynthesis via DXP pathway in Paralysiella testudinis

Class: Isoprenoid biosynthesis. Proteins placed by automatic annotation (unreviewed entries).

Sub-pathway: isopentenyl diphosphate from 1-deoxy-D-xylulose 5-phosphate
Step 1 of 6: 1-deoxy-D-xylulose-5-phosphate reductoisomerase (EC 1.1.1.267). Genes: dxr (JQU52_04225, A0A892ZLP7)
  2-C-methyl-D-erythritol 4-phosphate + NADP(+) = 1-deoxy-D-xylulose 5-phosphate + NADPH + H(+) [RHEA:13717]
Step 2 of 6: 2-C-methyl-D-erythritol 4-phosphate cytidylyltransferase (EC 2.7.7.60). Genes: ispD (JQU52_06125, A0A892ZLM0)
  2-C-methyl-D-erythritol 4-phosphate + CTP + H(+) = 4-CDP-2-C-methyl-D-erythritol + diphosphate [RHEA:13429]
Step 3 of 6: 4-(cytidine 5'-diphospho)-2-C-methyl-D-erythritol kinase (EC 2.7.1.148). Genes: ispE (JQU52_09680, A0A892ZEF5)
  4-CDP-2-C-methyl-D-erythritol + ATP = 4-CDP-2-C-methyl-D-erythritol 2-phosphate + ADP + H(+) [RHEA:18437]
Step 4 of 6: 2-C-methyl-D-erythritol 2,4-cyclodiphosphate synthase (EC 4.6.1.12). Genes: ispF (JQU52_06130, A0A892ZMF1)
  4-CDP-2-C-methyl-D-erythritol 2-phosphate = 2-C-methyl-D-erythritol 2,4-cyclic diphosphate + CMP [RHEA:23864]
Step 5 of 6: (E)-4-hydroxy-3-methylbut-2-enyl-diphosphate synthase (flavodoxin) (EC 1.17.7.3). Genes: ispG (JQU52_13055, A0A892ZIQ3)
  (2E)-4-hydroxy-3-methylbut-2-enyl diphosphate + oxidized [flavodoxin] + H2O + 2 H(+) = 2-C-methyl-D-erythritol 2,4-cyclic diphosphate + reduced [flavodoxin] [RHEA:43604]
Step 6 of 6: 4-hydroxy-3-methylbut-2-enyl diphosphate reductase (EC 1.17.7.4). Genes: ispH (JQU52_00535, A0A892ZHQ1)
  dimethylallyl diphosphate + 2 oxidized [2Fe-2S]-[ferredoxin] + H2O = (2E)-4-hydroxy-3-methylbut-2-enyl diphosphate + 2 reduced [2Fe-2S]-[ferredoxin] + 2 H(+) [RHEA:24825]
  isopentenyl diphosphate + 2 oxidized [2Fe-2S]-[ferredoxin] + H2O = (2E)-4-hydroxy-3-methylbut-2-enyl diphosphate + 2 reduced [2Fe-2S]-[ferredoxin] + 2 H(+) [RHEA:24488]
